Organism: Massarina eburnea CBS 473.64. Proteins placed by automatic annotation (unreviewed entries).

Sub-pathway: S-methyl-5-thio-alpha-D-ribose 1-phosphate from S-methyl-5'-thioadenosine (phosphorylase route)
Step 1 of 1: S-methyl-5'-thioadenosine phosphorylase (EC 2.4.2.28). Genes: P280DRAFT_468790 (A0A6A6S372)
  S-methyl-5'-thioadenosine + phosphate = 5-(methylsulfanyl)-alpha-D-ribose 1-phosphate + adenine [RHEA:11852]

Sub-pathway: L-methionine from S-methyl-5-thio-alpha-D-ribose 1-phosphate
Step 1 of 6: S-methyl-5-thioribose-1-phosphate isomerase (EC 5.3.1.23). Genes: MRI1 (P280DRAFT_465466, A0A6A6SDR1)
  5-(methylsulfanyl)-alpha-D-ribose 1-phosphate = 5-(methylsulfanyl)-D-ribulose 1-phosphate [RHEA:19989]
Step 2 of 6: methylthioribulose 1-phosphate dehydratase (EC 4.2.1.109). Genes: MDE1 (P280DRAFT_473358, A0A6A6RPV6)
  5-(methylsulfanyl)-D-ribulose 1-phosphate = 5-methylsulfanyl-2,3-dioxopentyl phosphate + H2O [RHEA:15549]
Step 5 of 6: acireductone dioxygenase (Fe(2+)-requiring) (EC 1.13.11.54); acireductone dioxygenase (Ni(2+)-requiring) (EC 1.13.11.53). Genes: ADI1 (P280DRAFT_519840, A0A6A6RUY7)
  1,2-dihydroxy-5-(methylsulfanyl)pent-1-en-3-one + O2 = 4-methylsulfanyl-2-oxobutanoate + formate + 2 H(+) [RHEA:24504]
  1,2-dihydroxy-5-(methylsulfanyl)pent-1-en-3-one + O2 = 3-(methylsulfanyl)propanoate + CO + formate + 2 H(+) [RHEA:14161]

Pathway: L-methionine biosynthesis via salvage pathway (amino-acid biosynthesis) in Massarina eburnea CBS 473.64.
